Organism: Mucilaginibacter conchicola. Proteins placed by automatic annotation (unreviewed entries).

Sub-pathway: L-threonine from L-aspartate
Step 1 of 5: aspartate kinase (EC 2.7.2.4). Genes: D0C36_01700 (A0A372NW15), D0C36_02540 (A0A372NWF5)
  L-aspartate + ATP = 4-phospho-L-aspartate + ADP [RHEA:23776]
Step 1 of 5: aspartate kinase (EC 2.7.2.4); homoserine dehydrogenase (EC 1.1.1.3). Genes: D0C36_15485 (A0A372NVZ3)
  L-aspartate + ATP = 4-phospho-L-aspartate + ADP [RHEA:23776]
  L-homoserine + NAD(+) = L-aspartate 4-semialdehyde + NADH + H(+) [RHEA:15757]
  L-homoserine + NADP(+) = L-aspartate 4-semialdehyde + NADPH + H(+) [RHEA:15761]
Step 2 of 5: aspartate-semialdehyde dehydrogenase (EC 1.2.1.11). Genes: asd (D0C36_09740, A0A372NRG8)
  L-aspartate 4-semialdehyde + phosphate + NADP(+) = 4-phospho-L-aspartate + NADPH + H(+) [RHEA:24284]
Step 3 of 5: homoserine dehydrogenase (EC 1.1.1.3). Genes: D0C36_02005 (A0A372NW47)
  L-homoserine + NADP(+) = L-aspartate 4-semialdehyde + NADPH + H(+) [RHEA:15761]
Step 4 of 5: homoserine kinase (EC 2.7.1.39). Genes: thrB (D0C36_15490, A0A372NU64)
  L-homoserine + ATP = O-phospho-L-homoserine + ADP + H(+) [RHEA:13985]
Step 5 of 5: threonine synthase (EC 4.2.3.1). Genes: D0C36_14185 (A0A372NTI5), D0C36_15495 (A0A372NVM8)
  O-phospho-L-homoserine + H2O = L-threonine + phosphate [RHEA:10840]

Pathway: L-threonine biosynthesis (amino-acid biosynthesis) in Mucilaginibacter conchicola.
